Nicotinate and nicotinamide metabolism - Xenopus laevis (African clawed frog)
KEGG pathway xla00760
Organism: Xenopus laevis (African clawed frog) (Eukaryotes > Animals > Amphibians > Anura)
Derived from the reference map by orthology, which does not show that the pathway is active here.
Class: Metabolism > Metabolism of cofactors and vitamins

[NAD biosynthesis, aspartate => quinolinate => NAD (module M00115, partly present)]
1) L-Aspartate => Iminoaspartate. L-Aspartate + NAD+ <=> Iminoaspartate + NADH + H+ (R07410, EC 1.4.1.21). Catalysed by aspartate dehydrogenase: aspdh.S (108697271). Alternatively: L-Aspartate + NADP+ <=> Iminoaspartate + NADPH + H+ (R07407, EC 1.4.1.21). Catalysed by aspartate dehydrogenase: aspdh.S.
2) Iminoaspartate => Quinolinate. Reaction R04292. No gene is listed for this step.
3) Quinolinate => Nicotinate D-ribonucleotide. Nicotinate D-ribonucleotide + Diphosphate + CO2 <=> Quinolinate + 5-Phospho-alpha-D-ribose 1-diphosphate (R03348, EC 2.4.2.19). Catalysed by nicotinate-nucleotide pyrophosphorylase (carboxylating): qprt.L (446628).
4) Nicotinate D-ribonucleotide <=> Deamino-NAD+. ATP + Nicotinate D-ribonucleotide <=> Diphosphate + Deamino-NAD+ (R03005, EC 2.7.7.1, 2.7.7.18). Catalysed by nicotinamide mononucleotide adenylyltransferase: nmnat1.L (100036953), nmnat2.L (108714356), nmnat2.S (108714996).
5) Deamino-NAD+ => NAD+. ATP + Deamino-NAD+ + L-Glutamine + H2O <=> AMP + Diphosphate + NAD+ + L-Glutamate (R00257, EC 6.3.5.1). Catalysed by NAD+ synthase (glutamine-hydrolysing): nadsyn1.L (108713777).

[Further reactions]
  Nicotinate D-ribonucleotide <=> Nicotinate. Nicotinate D-ribonucleotide + Diphosphate + ADP + Orthophosphate <=> Nicotinate + 5-Phospho-alpha-D-ribose 1-diphosphate + ATP + H2O + H+ (R01724, EC 6.3.4.21). Catalysed by nicotinate phosphoribosyltransferase: naprt.S (108695471).
  Nicotinate D-ribonucleotide => Nicotinate D-ribonucleoside. Nicotinate D-ribonucleotide + H2O <=> Nicotinate D-ribonucleoside + Orthophosphate (R03346, EC 3.1.3.5). Catalysed by 5'-nucleotidase: nt5c2.S (108697186), nt5m.L (108701682), nt5m.S (108703236), nt5c1b.L (108708281), nt5c1a.L (108717194), 121400627, 121403677, nt5c2.L (444729), nt5dc4.L (494768); 5'-nucleotidase: nt5e.L (108716885), nt5e.S (734513).
  Nicotinate D-ribonucleoside <=> Nicotinate. Nicotinate D-ribonucleoside + Orthophosphate <=> Nicotinate + alpha-D-Ribose 1-phosphate + H+ (R02295, EC 2.4.2.1). Catalysed by purine-nucleoside phosphorylase: pnp.S (108707039), pnp.L (379499).
  Nicotinate D-ribonucleoside => Nicotinate D-ribonucleotide. Nicotinate D-ribonucleotide + ADP <=> Nicotinate D-ribonucleoside + ATP (R03347, EC 2.7.1.173). Catalysed by nicotinamide/nicotinate riboside kinase: nmrk1.L (431870), nmrk2.S (443750), nmrk2.L (495170).
  Deamino-NAD+ => Nicotinate D-ribonucleotide. Deamino-NAD+ + H2O <=> AMP + Nicotinate D-ribonucleotide (R03004, EC 3.6.1.22, 3.6.1.9). Catalysed by ectonucleotide pyrophosphatase/phosphodiesterase family member 1/3: enpp3.L (100462922), enpp1.L (100462923); NAD+ diphosphatase: nudt12.S (108707222), nudt13.L (446751), nudt12.L (495198).
  NAD+ => Nicotinamide. NAD+ + H2O <=> Nicotinamide + ADP-ribose (R00102, EC 3.2.2.6). Catalysed by ADP-ribosyl cyclase 1: cd38.L (100036901); ADP-ribosyl cyclase 2: bst1.L (101027297); NAD(+) hydrolase SARM1: sarm1.L (108707963), sarm1.S (108709166).
  Nicotinamide => 1-Methylnicotinamide. S-Adenosyl-L-methionine + Nicotinamide + H+ <=> S-Adenosyl-L-homocysteine + 1-Methylnicotinamide (R01269, EC 2.1.1.1). Catalysed by nicotinamide N-methyltransferase: 108696503, LOC100491286.L (108697007), LOC101734878.L (108697125), 108697615, 108698159, 108698849, 108698850, 108699502, 108699503, 108699504, pnmtl.S (108704938), pnmtl.L (379555), XB5814630.L (447151).
  1-Methylnicotinamide => N1-Methyl-4-pyridone-5-carboxamide. 1-Methylnicotinamide + Oxygen + H2O <=> N1-Methyl-4-pyridone-5-carboxamide + Hydrogen peroxide + H+ (R04085, EC 1.2.3.1). Catalysed by aldehyde oxidase: aox1.L (108701447), 108701448, aox3.L (108701449), aox1.S (444490).
  1-Methylnicotinamide => N1-Methyl-2-pyridone-5-carboxamide. 1-Methylnicotinamide + Oxygen + H2O <=> N1-Methyl-2-pyridone-5-carboxamide + Hydrogen peroxide + H+ (R08408, EC 1.2.3.1). Catalysed by aldehyde oxidase: aox1.L, 108701448, aox3.L, aox1.S.
  NAD+ => Nicotinamide D-ribonucleotide. NAD+ + H2O <=> AMP + Nicotinamide D-ribonucleotide (R00103, EC 3.6.1.22, 3.6.1.9). Catalysed by ectonucleotide pyrophosphatase/phosphodiesterase family member 1/3: enpp3.L, enpp1.L; NAD+ diphosphatase: nudt12.S, nudt13.L, nudt12.L.
  Nicotinamide D-ribonucleotide <=> NAD+. ATP + Nicotinamide D-ribonucleotide <=> Diphosphate + NAD+ (R00137, EC 2.7.7.1, 2.7.7.18). Catalysed by nicotinamide mononucleotide adenylyltransferase: nmnat1.L, nmnat2.L, nmnat2.S.
  NAD+ => NADP+. ATP + NAD+ <=> ADP + NADP+ (R00104, EC 2.7.1.23). Catalysed by NAD+ kinase: nadk2.S (100101328), nadk2.L (108718411), nadk.S (379705), nadk.L (734906).
  NADP+ => Nicotinamide. NADP+ + Nicotinate <=> Nicotinamide + Nicotinic acid adenine dinucleotide phosphate (R00119, EC 2.4.99.20). Catalysed by ADP-ribosyl cyclase 1: cd38.L; ADP-ribosyl cyclase 2: bst1.L.
  NAD+ => Nicotinamide. NAD+ + Histone N6-acetyl-L-lysine + H2O <=> Nicotinamide + Histone-L-lysine + O-Acetyl-ADP-ribose + H+ (R10633, EC 2.3.1.286). Catalysed by NAD-dependent protein deacetylase sirtuin 1: sirt1.L (100036963), sirt1.S (108697451); NAD-dependent protein deacetylase sirtuin 2: 108708898, sirt2.S (495688); NAD-dependent protein deacetylase sirtuin 3: sirt3.S (108715195), sirt3.2.L (734623); NAD-dependent protein deacetylase/lipoamidase sirtuin 4: sirt4.L (414591); NAD-dependent protein deacetylase sirtuin 5: sirt5.S (447308), sirt5.L (496346); NAD-dependent protein deacetylase sirtuin 6: sirt6.L (100037190), sirt6.S (444018); NAD-dependent protein deacetylase sirtuin 7: sirt7.L (495235).
  NAD+ => Nicotinamide. NAD+ + Protein N6-acetyl-L-lysine + H2O <=> Nicotinamide + Protein lysine + O-Acetyl-ADP-ribose + H+ (R10634, EC 2.3.1.286). Catalysed by NAD-dependent protein deacetylase sirtuin 1: sirt1.L, sirt1.S; NAD-dependent protein deacetylase sirtuin 2: 108708898, sirt2.S; NAD-dependent protein deacetylase sirtuin 3: sirt3.S, sirt3.2.L; NAD-dependent protein deacetylase/lipoamidase sirtuin 4: sirt4.L; NAD-dependent protein deacetylase sirtuin 5: sirt5.S, sirt5.L; NAD-dependent protein deacetylase sirtuin 6: sirt6.L, sirt6.S; NAD-dependent protein deacetylase sirtuin 7: sirt7.L.
  NAD+ <=> NADP+. NADPH + NAD+ + H+ <=> NADP+ + NADH + H+ (R13176, EC 7.1.1.1). Catalysed by proton-translocating NAD(P)+ transhydrogenase: nnt.S (108707297), LOC100490887.S (108712901), nnt.L (447528).
  Nicotinamide D-ribonucleotide <=> Nicotinamide. Nicotinamide D-ribonucleotide + Diphosphate <=> Nicotinamide + 5-Phospho-alpha-D-ribose 1-diphosphate (R01271, EC 2.4.2.12). Catalysed by nicotinamide phosphoribosyltransferase: nampt.S (398502), nampt.L (735059).
  Nicotinamide D-ribonucleotide => Nicotinamide-beta-riboside. Nicotinamide D-ribonucleotide + H2O <=> Nicotinamide-beta-riboside + Orthophosphate (R02323, EC 3.1.3.5). Catalysed by 5'-nucleotidase: nt5c2.S, nt5m.L, nt5m.S, nt5c1b.L, nt5c1a.L, 121400627, 121403677, nt5c2.L, nt5dc4.L; 5'-nucleotidase: nt5e.L, nt5e.S.
  Nicotinamide-beta-riboside <=> Nicotinamide. Nicotinamide-beta-riboside + Orthophosphate <=> Nicotinamide + alpha-D-Ribose 1-phosphate (R02294, EC 2.4.2.1). Catalysed by purine-nucleoside phosphorylase: pnp.S, pnp.L.
  Nicotinamide-beta-riboside => Nicotinamide D-ribonucleotide. ATP + Nicotinamide-beta-riboside <=> ADP + Nicotinamide D-ribonucleotide (R02324, EC 2.7.1.22). Catalysed by nicotinamide/nicotinate riboside kinase: nmrk1.L, nmrk2.S, nmrk2.L.

[Modules complete in this genome]
  NAD biosynthesis, tryptophan => quinolinate => NAD (M00912)
